Organism: Persicimonas caeni. Proteins placed by automatic annotation (unreviewed entries).

Sub-pathway: CTP from cytidine
Step 1 of 3: uridine/cytidine kinase (EC 2.7.1.48). Genes: udk (FIV42_23230, A0A4Y6PZ05)
  cytidine + ATP = CMP + ADP + H(+) [RHEA:24674]
  uridine + ATP = UMP + ADP + H(+) [RHEA:16825]

Pathway: CTP biosynthesis via salvage pathway (pyrimidine metabolism) in Persicimonas caeni.
